Fructose and mannose metabolism - Streptomyces solicathayae
KEGG pathway ssli00051
Organism: Streptomyces solicathayae (Prokaryotes > Bacteria > Actinomycetota > Streptomyces)
Genes are placed on KEGG's reference pathway by orthology. The organism may not use every step.
Only part of this genome's gene assignments is listed here.
Class: Metabolism > Carbohydrate metabolism

[GDP-Man biosynthesis, Fru-6P => GDP-Man (module M01000, complete in this genome)]
Step 1: D-Fructose 6-phosphate <=> D-Mannose 6-phosphate. D-Mannose 6-phosphate <=> D-Fructose 6-phosphate (R00772, EC 5.3.1.8). Catalysed by mannose-6-phosphate isomerase: manA (R2D22_22715).
Step 2: D-Mannose 6-phosphate <=> D-Mannose 1-phosphate (R01818, EC 5.4.2.8). Catalysed by phosphomannomutase: R2D22_14190.
Step 3: D-Mannose 1-phosphate => GDP-mannose. Reaction R00885.

[Further reactions]
- GDP-mannose => GDP-4-dehydro-6-deoxy-D-mannose. GDP-mannose <=> GDP-4-dehydro-6-deoxy-D-mannose + H2O (R00888, EC 4.2.1.47). Catalysed by GDPmannose 4,6-dehydratase: gmd (R2D22_05235).
- D-Fructose 6-phosphate => D-Fructose 1,6-bisphosphate. ATP + D-Fructose 6-phosphate <=> ADP + D-Fructose 1,6-bisphosphate (R00756, EC 2.7.1.11). Catalysed by ATP-dependent phosphofructokinase / diphosphate-dependent phosphofructokinase: R2D22_27085.
- D-Fructose 1,6-bisphosphate => D-Fructose 6-phosphate. D-Fructose 1,6-bisphosphate + H2O <=> D-Fructose 6-phosphate + Orthophosphate (R00762, EC 3.1.3.11). Catalysed by fructose-1,6-bisphosphatase II: glpX (R2D22_13235).
- D-Fructose 6-phosphate <=> D-Fructose 1,6-bisphosphate. Diphosphate + D-Fructose 6-phosphate <=> Orthophosphate + D-Fructose 1,6-bisphosphate (R00764, EC 2.7.1.90). Catalysed by ATP-dependent phosphofructokinase / diphosphate-dependent phosphofructokinase: R2D22_27085.
- D-Glyceraldehyde 3-phosphate <=> Glycerone phosphate (R01015, EC 5.3.1.1). Catalysed by triosephosphate isomerase (TIM): tpiA (R2D22_28255).
- D-Mannitol 1-phosphate <=> Mannitol. D-Mannitol 1-phosphate + H2O <=> Mannitol + Orthophosphate (R02167, EC 3.1.3.22). Catalysed by mannitol-1-/sugar-/sorbitol-6-phosphatase: R2D22_25770.

[Modules complete in this genome]
- GDP-Man biosynthesis, Fru-6P => GDP-Man (M01000)
